Cell cycle organisation > cell cycle control > cyclin-dependent regulation > cyclin activities > cyclin (CYCA)
Trifolium pratense, MapMan bin assignment (PLAZA 5.0)

Identifier: 13.1.1.1.1
Parent bin: Cell cycle organisation > cell cycle control > cyclin-dependent regulation > cyclin activities

Genes assigned to this bin (8):
- TPR.G25590
- TPR.G25580
- TPR.G13460
- TPR.G25558
- TPR.G34690
- TPR.G20089
- TPR.G25601
- TPR.G37290
